# Porphyrin metabolism - Xylanimonas cellulosilytica
KEGG pathway xce00860
Organism: Xylanimonas cellulosilytica (Prokaryotes > Bacteria > Actinomycetota > Xylanimonas)
Projected from a reference pathway through KEGG orthologs, so not all of it need apply to this organism.
Class: Metabolism > Metabolism of cofactors and vitamins

## Heme biosynthesis, bacteria, glutamyl-tRNA => coproporphyrin III => heme (module M00926, complete in this genome)
Step 1: L-Glutamyl-tRNA(Glu) => (S)-4-Amino-5-oxopentanoate. L-Glutamyl-tRNA(Glu) + NADPH + H+ <=> (S)-4-Amino-5-oxopentanoate + tRNA(Glu) + NADP+ (R04109, EC 1.2.1.70). Catalysed by glutamyl-tRNA reductase: Xcel_3248.
Step 2: (S)-4-Amino-5-oxopentanoate => 5-Aminolevulinate. 5-Aminolevulinate <=> (S)-4-Amino-5-oxopentanoate (R02272, EC 5.4.3.8). Catalysed by glutamate-1-semialdehyde 2,1-aminomutase: Xcel_3255.
Step 3: 5-Aminolevulinate => Porphobilinogen. 2 5-Aminolevulinate <=> Porphobilinogen + 2 H2O (R00036, EC 4.2.1.24). Catalysed by porphobilinogen synthase: Xcel_3254.
Step 4: Porphobilinogen => Hydroxymethylbilane. 4 Porphobilinogen + H2O <=> Hydroxymethylbilane + 4 Ammonia (R00084, EC 2.5.1.61). Catalysed by hydroxymethylbilane synthase: Xcel_3252.
Step 5: Hydroxymethylbilane => Uroporphyrinogen III. Hydroxymethylbilane <=> Uroporphyrinogen III + H2O (R03165, EC 4.2.1.75). Catalysed by uroporphyrinogen-III synthase: Xcel_1813, Xcel_3253.
Step 6: Uroporphyrinogen III => Coproporphyrinogen III. Uroporphyrinogen III <=> Coproporphyrinogen III + 4 CO2 (R03197, EC 4.1.1.37). Catalysed by uroporphyrinogen decarboxylase: Xcel_3249.
Step 7: Coproporphyrinogen III => Coproporphyrin III. Coproporphyrinogen III + 3 Oxygen <=> Coproporphyrin III + 3 Hydrogen peroxide (R04178, EC 1.3.3.15). Catalysed by protoporphyrinogen/coproporphyrinogen III oxidase: Xcel_3250.
Step 8: Coproporphyrin III => Fe-coproporphyrin III. Fe-coproporphyrin III + 2 H+ <=> Coproporphyrin III + Fe2+ (R11329, EC 4.99.1.9). Catalysed by protoporphyrin/coproporphyrin ferrochelatase: Xcel_2624.
Step 9: Fe-coproporphyrin III => Heme. Fe-coproporphyrin III + 2 Hydrogen peroxide <=> Heme + 2 CO2 + 4 H2O (R11522, EC 1.3.98.5). Catalysed by hydrogen peroxide-dependent heme synthase: Xcel_2623.

## Siroheme biosynthesis, glutamyl-tRNA => siroheme (module M00846, complete in this genome)
Step 1: L-Glutamyl-tRNA(Glu) => (S)-4-Amino-5-oxopentanoate. Reaction R04109 (Xcel_3248), as in step 1 of module M00926.
Step 2: (S)-4-Amino-5-oxopentanoate => 5-Aminolevulinate. Reaction R02272 (Xcel_3255), as in step 2 of module M00926.
Step 3: 5-Aminolevulinate => Porphobilinogen. Reaction R00036 (Xcel_3254), as in step 3 of module M00926.
Step 4: Porphobilinogen => Hydroxymethylbilane. Reaction R00084 (Xcel_3252), as in step 4 of module M00926.
Step 5: Hydroxymethylbilane => Uroporphyrinogen III. Reaction R03165 (Xcel_1813, Xcel_3253), as in step 5 of module M00926.
Step 6: Uroporphyrinogen III => Precorrin 2. 2 S-Adenosyl-L-methionine + Uroporphyrinogen III <=> 2 S-Adenosyl-L-homocysteine + Precorrin 2 (R03194, EC 2.1.1.107). Catalysed by uroporphyrin-III C-methyltransferase / precorrin-2 dehydrogenase / sirohydrochlorin ferrochelatase: Xcel_1626; uroporphyrin-III C-methyltransferase: Xcel_0711.
Step 7: Precorrin 2 => Sirohydrochlorin. Precorrin 2 + NAD+ <=> Sirohydrochlorin + NADH + H+ (R03947, EC 1.3.1.76). Catalysed by uroporphyrin-III C-methyltransferase / precorrin-2 dehydrogenase / sirohydrochlorin ferrochelatase: Xcel_1626.
Step 8: Sirohydrochlorin => Siroheme. Siroheme + 2 H+ <=> Fe2+ + Sirohydrochlorin (R02864, EC 4.99.1.4). Catalysed by uroporphyrin-III C-methyltransferase / precorrin-2 dehydrogenase / sirohydrochlorin ferrochelatase: Xcel_1626.

## Heme biosynthesis, plants and bacteria, glutamate => heme (module M00121, partly present)
Step 1: L-Glutamate => L-Glutamyl-tRNA(Glu). tRNA(Glu) + L-Glutamate + ATP <=> L-Glutamyl-tRNA(Glu) + Diphosphate + AMP (R05578, EC 6.1.1.17). Catalysed by glutamyl-tRNA synthetase: Xcel_2363.
Step 2: L-Glutamyl-tRNA(Glu) => (S)-4-Amino-5-oxopentanoate. Reaction R04109 (Xcel_3248), as in step 1 of module M00926.
Step 3: (S)-4-Amino-5-oxopentanoate => 5-Aminolevulinate. Reaction R02272 (Xcel_3255), as in step 2 of module M00926.
Step 4: 5-Aminolevulinate => Porphobilinogen. Reaction R00036 (Xcel_3254), as in step 3 of module M00926.
Step 5: Porphobilinogen => Hydroxymethylbilane. Reaction R00084 (Xcel_3252), as in step 4 of module M00926.
Step 6: Hydroxymethylbilane => Uroporphyrinogen III. Reaction R03165 (Xcel_1813, Xcel_3253), as in step 5 of module M00926.
Step 7: Uroporphyrinogen III => Coproporphyrinogen III. Reaction R03197 (Xcel_3249), as in step 6 of module M00926.
Step 8: Coproporphyrinogen III => Protoporphyrinogen IX. Reaction R03220 or R06895. No gene is listed for this step.
Step 9: Protoporphyrinogen IX => Protoporphyrin. Protoporphyrinogen IX + 3 Oxygen <=> Protoporphyrin + 3 Hydrogen peroxide (R03222, EC 1.3.3.4). Catalysed by protoporphyrinogen/coproporphyrinogen III oxidase: Xcel_3250.
Step 10: Protoporphyrin => Heme. Protoporphyrin + Fe2+ <=> Heme + 2 H+ (R00310, EC 4.98.1.1). Catalysed by protoporphyrin/coproporphyrin ferrochelatase: Xcel_2624.

## Further reactions
* N1-(5-Phospho-alpha-D-ribosyl)-5,6-dimethylbenzimidazole => alpha-Ribazole. N1-(5-Phospho-alpha-D-ribosyl)-5,6-dimethylbenzimidazole + H2O <=> alpha-Ribazole + Orthophosphate (R04594, EC 3.1.3.73). Catalysed by ribonuclease H / adenosylcobalamin/alpha-ribazole phosphatase: Xcel_2083.
* Fe-coproporphyrin III => Heme. Fe-coproporphyrin III + 2 S-Adenosyl-L-methionine <=> Heme + 2 CO2 + 2 5'-Deoxyadenosine + 2 L-Methionine (R12002, EC 1.3.98.6). Catalysed by AdoMet-dependent heme synthase: Xcel_3125.
* Uroporphyrinogen I => Coproporphyrinogen I. Uroporphyrinogen I <=> Coproporphyrinogen I + 4 CO2 (R04972, EC 4.1.1.37). Catalysed by uroporphyrinogen decarboxylase: Xcel_3249.
* Biliverdin => Bilirubin. Bilirubin + Oxidised coenzyme F420-(gamma-Glu)n <=> Biliverdin + Reduced coenzyme F420-(gamma-Glu)n (R12481, EC 1.3.98.-). Catalysed by F420H(2)-dependent biliverdin reductase: Xcel_1298.
* Heme => Heme O. Heme + H2O + trans,trans-Farnesyl diphosphate <=> Heme O + Diphosphate (R07411, EC 2.5.1.141). Catalysed by heme o synthase: Xcel_1558.
* Heme O => Heme A. Heme O + H2O + 2 Acceptor <=> Heme A + 2 Reduced acceptor (R07412, EC 1.17.99.9). Catalysed by heme a synthase: Xcel_1353.
* Heme => Biliverdin + Fe2+. Heme + 6 Reduced ferredoxin + 3 Oxygen + 6 H+ <=> Biliverdin + Fe2+ + CO + 6 Oxidized ferredoxin + 3 H2O (R11579, EC 1.14.15.20). Catalysed by heme oxygenase (biliverdin-producing, ferredoxin): Xcel_2758.

## Modules complete in this genome
* Siroheme biosynthesis, glutamyl-tRNA => siroheme (M00846)
* Heme biosynthesis, bacteria, glutamyl-tRNA => coproporphyrin III => heme (M00926)
